GDP-L-fucose biosynthesis via de novo pathway in endosymbiont of Bathymodiolus septemdierum str. Myojin knoll

Class: Nucleotide-sugar biosynthesis. Proteins placed by automatic annotation (unreviewed entries).

Sub-pathway: GDP-L-fucose from GDP-alpha-D-mannose
Step 2 of 2: GDP-L-fucose synthase (EC 1.1.1.271). Genes: fcl (BSEPE_0691, A0A0N7KBD2)
  GDP-beta-L-fucose + NADP(+) = GDP-4-dehydro-alpha-D-rhamnose + NADPH + H(+) [RHEA:18885]
